RNA processing > ribonuclease activities > RNA-dependent RNase P complex > component RPP38/POP3
Cucumis sativus L., MapMan bin assignment (PLAZA 5.0)

Identifier: 16.6.3.3
Parent bin: RNA processing > ribonuclease activities > RNA-dependent RNase P complex

Genes assigned to this bin (1):
- CsaV3_5G018620
